Coenzyme F0 biosynthesis in Modestobacter roseus

Class: Cofactor biosynthesis. Proteins placed by automatic annotation (unreviewed entries).

Member: 5-amino-6-(D-ribitylamino)uracil--L-tyrosine 4-hydroxyphenyl transferase (EC 2.5.1.147); 7,8-didemethyl-8-hydroxy-5-deazariboflavin synthase (EC 4.3.1.32). Genes: JD78_00502 (A0A562ILX3)
  5-amino-6-(D-ribitylamino)uracil + L-tyrosine + S-adenosyl-L-methionine = 5-amino-5-(4-hydroxybenzyl)-6-(D-ribitylimino)-5,6-dihydrouracil + 2-iminoacetate + 5'-deoxyadenosine + L-methionine + H(+) [RHEA:55200]
  5-amino-5-(4-hydroxybenzyl)-6-(D-ribitylimino)-5,6-dihydrouracil + S-adenosyl-L-methionine = 7,8-didemethyl-8-hydroxy-5-deazariboflavin + 5'-deoxyadenosine + L-methionine + NH4(+) + H(+) [RHEA:55204]
